Organism: Chlamydomonas reinhardtii
Source: MapMan bin assignment (PLAZA 5.0)

Genes assigned to this bin (1):
- CHLRE_02g118600v5 (uncharacterized protein)

MapMan bin: Cell cycle organisation > organelle division > plastid division > FtsZ prokaryotic-tubulin filaments > component FtsZ1
Identifier: 13.6.1.1.1
Parent bin: Cell cycle organisation > organelle division > plastid division > FtsZ prokaryotic-tubulin filaments
